MapMan bin: Protein homeostasis > protein quality control > smallHsp holdase chaperone activities > class-C-V protein
Species: Punica granatum
Database: MapMan bin assignment (PLAZA 5.0)
Identifier: 19.1.8.5
Parent bin: Protein homeostasis > protein quality control > smallHsp holdase chaperone activities

Genes assigned to this bin (1):
- PGR004G0477
